Organism: Thiomicrospira aerophila AL3. Proteins placed by automatic annotation (unreviewed entries).

Member: UDP-glucose 4-epimerase (EC 5.1.3.2). Genes: THIAE_04390 (W0DW65)
  UDP-alpha-D-glucose = UDP-alpha-D-galactose [RHEA:22168]

Pathway: galactose metabolism (carbohydrate metabolism) in Thiomicrospira aerophila AL3.
